Organism: Nocardioides silvaticus. Proteins placed by automatic annotation (unreviewed entries).

Sub-pathway: N(2)-acetyl-L-ornithine from L-glutamate
Step 1 of 4: amino-acid N-acetyltransferase (EC 2.3.1.1); glutamate N-acetyltransferase (EC 2.3.1.35). Genes: argJ (DJ010_09995, A0A316TI30)
  L-glutamate + acetyl-CoA = N-acetyl-L-glutamate + CoA + H(+) [RHEA:24292]
  N(2)-acetyl-L-ornithine + L-glutamate = N-acetyl-L-glutamate + L-ornithine [RHEA:15349]
Step 2 of 4: acetylglutamate kinase (EC 2.7.2.8). Genes: argB (DJ010_09990, A0A316TKI0)
  N-acetyl-L-glutamate + ATP = N-acetyl-L-glutamyl 5-phosphate + ADP [RHEA:14629]
Step 3 of 4: N-acetyl-gamma-glutamyl-phosphate reductase (EC 1.2.1.38). Genes: argC (DJ010_10005, A0A316TEC5)
  N-acetyl-L-glutamate 5-semialdehyde + phosphate + NADP(+) = N-acetyl-L-glutamyl 5-phosphate + NADPH + H(+) [RHEA:21588]
Step 4 of 4: acetylornithine transaminase (EC 2.6.1.11). Genes: argD (DJ010_09985, A0A316TE59)
  N(2)-acetyl-L-ornithine + 2-oxoglutarate = N-acetyl-L-glutamate 5-semialdehyde + L-glutamate [RHEA:18049]

Sub-pathway: carbamoyl phosphate from bicarbonate
Step 1 of 1: carbamoyl-phosphate synthase (glutamine-hydrolyzing) (EC 6.3.5.5). Genes: carA (DJ010_10230, A0A316TJ21)
  hydrogencarbonate + L-glutamine + 2 ATP + H2O = carbamoyl phosphate + L-glutamate + 2 ADP + phosphate + 2 H(+) [RHEA:18633]
  L-glutamine + H2O = L-glutamate + NH4(+) [RHEA:15889]
Step 1 of 1: carbamoyl-phosphate synthase (glutamine-hydrolyzing) (EC 6.3.5.5); carbamoyl-phosphate synthase (ammonia) (EC 6.3.4.16). Genes: carB (DJ010_10225, A0A316TTB9)
  hydrogencarbonate + L-glutamine + 2 ATP + H2O = carbamoyl phosphate + L-glutamate + 2 ADP + phosphate + 2 H(+) [RHEA:18633]
  hydrogencarbonate + NH4(+) + 2 ATP = carbamoyl phosphate + 2 ADP + phosphate + 2 H(+) [RHEA:18029]

Sub-pathway: L-arginine from L-ornithine and carbamoyl phosphate
Step 2 of 3: argininosuccinate synthase (EC 6.3.4.5). Genes: argG (DJ010_09970, A0A316TEA1)
  L-citrulline + L-aspartate + ATP = 2-(N(omega)-L-arginino)succinate + AMP + diphosphate + H(+) [RHEA:10932]
Step 3 of 3: argininosuccinate lyase (EC 4.3.2.1). Genes: argH (DJ010_09960, A0A316TEZ5)
  2-(N(omega)-L-arginino)succinate = fumarate + L-arginine [RHEA:24020]

Not placed at a step:
Other members. Genes: argR (DJ010_09975, A0A316TGX2)

Pathway: L-arginine biosynthesis (amino-acid biosynthesis) in Nocardioides silvaticus.
